Pathway: Axon guidance - Nomascus leucogenys (northern white-cheeked gibbon)
KEGG pathway nle04360
Organism: Nomascus leucogenys (northern white-cheeked gibbon) (Eukaryotes > Animals > Mammals > Primates)
The steps and any description are KEGG's general ones. This genome's genes are matched to them by orthology.
Class: Organismal Systems > Development and regeneration

Axon guidance represents a key stage in the formation of neuronal network. Axons are guided by a variety of guidance factors, such as netrins, ephrins, Slits, and semaphorins. These guidance cues are read by growth cone receptors, and signal transduction pathways downstream of these receptors converge onto the Rho GTPases to elicit changes in cytoskeletal organization that determine which way the growth cone will turn.

Interactions and regulation (reference wiring, genes placed by orthology)
* Key: -> activation, -| inhibition, => induced expression, =| repressed expression, --- binding, -+- dissociation, ..> indirect effect, -/- lost interaction, ... state change.
* NTNG1 --- LRRC4C
* NTN1 -> DCC; the complex of DCC + UNC5A group (UNC5A, UNC5D, UNC5C, UNC5B)
* DCC -> PLCG1/PLCG2
* DCC --- NCK1
* NCK1 --- PAK1 group (PAK1, PAK2, PAK3, PAK4, PAK5, PAK6)
* PLCG1/PLCG2 -> Calcium cation (indirect effect)
* Calcium cation -> PPP3CA group (PPP3CA, PPP3CC, PPP3CB, PPP3R1, PPP3R2)
* PPP3CA group -> NFATC2/NFATC3/NFATC4 (dephosphorylation)
* NTNG2 --- LRRC4
* FYN -> RAC1/RAC2/RAC3; CDC42
* FYN -| RHOA
* RHOA -> ROCK1/ROCK2
* CDC42 -> PAK1 group; ABLIM2/ABLIM3/ABLIM1
* RAC1/RAC2/RAC3 -> PAK1 group; ABLIM2/ABLIM3/ABLIM1
* SRC -> RAC1/RAC2/RAC3; CDC42
* RGMA -> NEO1
* NEO1 --- ARHGEF12
* SRC -> DCC; UNC5A group (phosphorylation)
* UNC5A group --- PTPN11/100605369 [PTPN11]
* ROCK1/ROCK2 -> MYL5 group (MYL5, MYL9, MYL12B, MYL12A) (phosphorylation)
* EFNA4 group (EFNA4, EFNA3, EFNA1, EFNA2, EFNA5) -> RASA1; FYN; EPHA1 group (EPHA1, EPHA2, EPHA3, EPHA4, EPHA6, EPHA7, EPHA8)
* EPHA1 group -> ABL1; RASA1; NGEF/115834188 [NGEF]
* NGEF/115834188 [NGEF] -> RHOA
* NGEF/115834188 [NGEF] -| RAC1/RAC2/RAC3; CDC42
* RASA1 -| HRAS/KRAS/NRAS
* HRAS/KRAS/NRAS -> MAPK3/MAPK1 (indirect effect)
* ABL1 -> ENAH
* EFNB3/EFNB2/EFNB1 -> NCK2; EPHB1 group (EPHB1, EPHB2, EPHB3, EPHB4, EPHB6, 100582943 [EPHB4])
* EPHB1 group -> ABL1; RASA1; NGEF/115834188 [NGEF]
* CXCL12 -> CXCR4
* CXCR4 -> GNAI3/GNAI2/GNAI1
* SLIT1 -> ROBO2; ROBO1
* ROBO1 -> SRGAP1/SRGAP3/SRGAP2; the complex of NCK2 + PAK1 group
* the complex of NCK2 + PAK1 group -> RAC1/RAC2/RAC3
* SRGAP1/SRGAP3/SRGAP2 -| CDC42
* ROBO2 -> SRGAP1/SRGAP3/SRGAP2; the complex of NCK2 + PAK1 group
* SLIT2 -> ROBO2; ROBO1
* ROBO3 -| ROBO1
* ABL1 -> ENAH; ROBO2; ROBO1 (phosphorylation)
* PAK1 group --- NCK2
* SEMA3E group (SEMA3E, SEMA3G, SEMA3A, SEMA3F, SEMA3B, SEMA3D, SEMA3C) -> NRP1
* L1CAM -> NRP1
* FES -> PLXNA4 group (PLXNA4, PLXNA3, PLXNA2, 100589116 [PLXNA]); DPYSL2 (phosphorylation)
* PLXNA4 group -> RAC1/RAC2/RAC3
* PLXNA4 group --- RND1; NRP1
* PAK1 group -> LIMK1/LIMK2 (phosphorylation)
* LIMK1/LIMK2 -| CFL1/CFL2 (phosphorylation)
* RND1 -| RHOA
* FYN -> PLXNA4 group; CDK5 (phosphorylation)
* CDK5 -> DPYSL2 (phosphorylation)
* RHOD -| RND1
* RHOD --- PLXNA4 group
* GSK3B -> DPYSL2 (phosphorylation)
* SEMA4D group (SEMA4D, SEMA4B, SEMA4F, SEMA4C, SEMA4A, SEMA4G) -> PLXNB3/PLXNB2/PLXNB1
* PLXNB3/PLXNB2/PLXNB1 -| RAC1/RAC2/RAC3; RRAS
* PLXNB3/PLXNB2/PLXNB1 --- MET; RND1; ARHGEF12
* RRAS -> RHOA
* RHOA -> RAF1 (indirect effect)
* ARHGEF12 -> RHOA
* RND1 -> RHOA
* SEMA7A -> PLXNC1; ITGB1
* SHH -> PTCH1; BOC
* PTCH1 -> SMO
* SMO -> PRKCA
* SMO -> Calcium cation (indirect effect)
* Calcium cation -> PRKCA
* PRKCA -> ILK (phosphorylation)
* BOC -> SMO
* SMO -> FYN/SRC (phosphorylation, indirect effect)
* WNT5B/WNT5A -> FZD3; RYK
* RYK -> Calcium cation (indirect effect)
* Calcium cation -> CAMK2D group (CAMK2D, CAMK2B, CAMK2G, CAMK2A)
* FZD3 -> Calcium cation (indirect effect)
* WNT4 -> FZD3
* FZD3 -> PIK3CD group (PIK3CD, PIK3CB, PIK3CA, PIK3R3, PIK3R2, PIK3R1) (indirect effect)
* PIK3CD group -> 100593010 [PDPK1]/115831277 [PDPK1] (indirect effect)
* 100593010 [PDPK1]/115831277 [PDPK1] -> the complex of PRKCZ + PARD6A/PARD6B + PARD3 (indirect effect)
* the complex of PRKCZ + PARD6A/PARD6B + PARD3 -| GSK3B (phosphorylation)
* the complex of BMP7 + GDF7 -> the complex of BMPR1B + BMPR2
* the complex of BMPR1B + BMPR2 -> LIMK1
* LIMK1 -| CFL1/CFL2 (phosphorylation)
* TRPC1 group (TRPC1, TRPC3, TRPC4, TRPC5, TRPC6) -> BMPR2
* PPP3CA group -> SSH2/SSH3/SSH1
* SSH2/SSH3/SSH1 -> CFL1/CFL2 (dephosphorylation)
* PARD3 --- the complex of PRKCZ + PARD6A/PARD6B

Genes
* WNT4 (100604353): protein Wnt-4 isoform X1 [K00408]
* WNT5B (100596686): protein Wnt-5b [K00444]
* WNT5A (100602014): protein Wnt-5a [K00444]
* PIK3CD (100580872): phosphatidylinositol 4,5-bisphosphate 3-kinase catalytic subunit delta isoform isoform X1 [K00922; EC 2.7.1.153]
* PIK3CB (100584384): phosphatidylinositol 4,5-bisphosphate 3-kinase catalytic subunit beta isoform isoform X1 [K00922; EC 2.7.1.153]
* PIK3CA (100588218): phosphatidylinositol 4,5-bisphosphate 3-kinase catalytic subunit alpha isoform [K00922; EC 2.7.1.153]
* PLCG1 (100591458): 1-phosphatidylinositol 4,5-bisphosphate phosphodiesterase gamma-1 isoform X1 [K01116; EC 3.1.4.11]
* CDK5 (100593355): cyclin-dependent-like kinase 5 isoform X1 [K02090; EC 2.7.11.22]
* FZD3 (100589994): frizzled-3 [K02329]
* PIK3R3 (100591270): phosphatidylinositol 3-kinase regulatory subunit gamma isoform X1 [K02649]
* PIK3R2 (100599301): phosphatidylinositol 3-kinase regulatory subunit beta [K02649]
* PIK3R1 (100605788): phosphatidylinositol 3-kinase regulatory subunit alpha isoform X1 [K02649]
* PRKCA (100591651): protein kinase C alpha type isoform X1 [K02677; EC 2.7.11.13]
* HRAS (100595274): GTPase HRas isoform X1 [K02833]
* GSK3B (100606885): glycogen synthase kinase-3 beta isoform X1 [K03083; EC 2.7.11.26]
* CXCR4 (100604120): C-X-C chemokine receptor type 4 [K04189]
* PARD3 (100592712): partitioning defective 3 homolog isoform X1 [K04237]
* PPP3CA (100583664): serine/threonine-protein phosphatase 2B catalytic subunit alpha isoform isoform X1 [K04348; EC 3.1.3.16]
* PPP3CC (100598029): serine/threonine-protein phosphatase 2B catalytic subunit gamma isoform isoform X1 [K04348; EC 3.1.3.16]
* PPP3CB (100607264): serine/threonine-protein phosphatase 2B catalytic subunit beta isoform isoform X1 [K04348; EC 3.1.3.16]
* RASA1 (100582242): Ras GTPase-activating protein 1 [K04352]
* RAF1 (100582599): RAF proto-oncogene serine/threonine-protein kinase isoform X1 [K04366; EC 2.7.11.1]
* MAPK3 (100584480): mitogen-activated protein kinase 3 [K04371; EC 2.7.11.24]
* MAPK1 (100600574): mitogen-activated protein kinase 1 [K04371; EC 2.7.11.24]
* RAC1 (100604516): ras-related C3 botulinum toxin substrate 1 [K04392]
* CDC42 (100605245): cell division control protein 42 homolog isoform X1 [K04393]
* PAK1 (100588769): serine/threonine-protein kinase PAK 1 isoform X2 [K04409; EC 2.7.11.1]
* PAK2 (100601244): serine/threonine-protein kinase PAK 2 [K04410; EC 2.7.11.1]
* RHOA (100607291): transforming protein RhoA [K04513]
* ROCK1 (100586590): rho-associated protein kinase 1 [K04514; EC 2.7.11.39]
* CAMK2D (100580290): calcium/calmodulin-dependent protein kinase type II subunit delta isoform X30 [K04515; EC 2.7.11.17]
* CAMK2B (100591995): calcium/calmodulin-dependent protein kinase type II subunit beta isoform X1 [K04515; EC 2.7.11.17]
* CAMK2G (100597007): calcium/calmodulin-dependent protein kinase type II subunit gamma isoform X1 [K04515; EC 2.7.11.17]
* CAMK2A (100600165): calcium/calmodulin-dependent protein kinase type II subunit alpha isoform X1 [K04515; EC 2.7.11.17]
* GNAI3 (100583621): guanine nucleotide-binding protein G(i) subunit alpha [K04630]
* GNAI2 (100588993): guanine nucleotide-binding protein G(i) subunit alpha-2 isoform X1 [K04630]
* GNAI1 (100604896): guanine nucleotide-binding protein G(i) subunit alpha-1 isoform X2 [K04630]
* BMPR2 (100599616): bone morphogenetic protein receptor type-2 [K04671; EC 2.7.11.30]
* TRPC1 (100601271): short transient receptor potential channel 1 isoform X1 [K04964]
* TRPC3 (100589080): transient receptor potential cation channel subfamily C member 3 [K04966]
* TRPC4 (100588408): transient receptor potential cation channel subfamily C member 4 [K04967]
* TRPC5 (100597182): short transient receptor potential channel 5 [K04968]
* TRPC6 (100605906): transient receptor potential cation channel subfamily C member 6 [K04969]
* MET (100597172): hepatocyte growth factor receptor isoform X3 [K05099; EC 2.7.10.1]
* EPHA1 (100602099): LOW QUALITY PROTEIN: ephrin type-A receptor 1 [K05102; EC 2.7.10.1]
* EPHA2 (100591506): ephrin type-A receptor 2 [K05103; EC 2.7.10.1]
* EPHA3 (100587328): ephrin type-A receptor 3 isoform X1 [K05104; EC 2.7.10.1]
* EPHA4 (100590442): ephrin type-A receptor 4 isoform X1 [K05105; EC 2.7.10.1]
* EPHA6 (100603857): ephrin type-A receptor 6 isoform X1 [K05107; EC 2.7.10.1]
* EPHA7 (100584665): ephrin type-A receptor 7 isoform X1 [K05108; EC 2.7.10.1]
* EPHA8 (100605012): ephrin type-A receptor 8 [K05109; EC 2.7.10.1]
* EPHB1 (100599700): ephrin type-B receptor 1 isoform X1 [K05110; EC 2.7.10.1]
* EPHB2 (100605350): ephrin type-B receptor 2 isoform X1 [K05111; EC 2.7.10.1]
* EPHB3 (100607880): ephrin type-B receptor 3 isoform X1 [K05112; EC 2.7.10.1]
* 100582943: LOW QUALITY PROTEIN: ephrin type-B receptor 4-like [K05113; EC 2.7.10.1]
* EPHB4 (100591047): ephrin type-B receptor 4 [K05113; EC 2.7.10.1]
* EPHB6 (100595644): ephrin type-B receptor 6 isoform X1 [K05114; EC 2.7.10.1]
* RYK (100591428): tyrosine-protein kinase RYK isoform X1 [K05128; EC 2.7.10.1]
* EFNA4 (100582330): ephrin-A4 isoform X3 [K05462]
* EFNA3 (100583129): ephrin-A3 isoform X1 [K05462]
* EFNA1 (100584794): ephrin-A1 [K05462]
* EFNA2 (100600655): ephrin-A2 [K05462]
* EFNA5 (100606614): ephrin-A5 isoform X1 [K05462]
* EFNB3 (100581094): ephrin-B3 [K05463]
* EFNB2 (100583294): ephrin-B2 isoform X1 [K05463]
* EFNB1 (100606933): ephrin-B1 [K05463]
* FYN (100585303): tyrosine-protein kinase Fyn isoform X1 [K05703; EC 2.7.10.2]
* SRC (100602214): proto-oncogene tyrosine-protein kinase Src isoform X1 [K05704; EC 2.7.10.2]
* ITGB1 (100595108): integrin beta-1 [K05719]
* PAK3 (100592637): serine/threonine-protein kinase PAK 3 isoform X2 [K05733; EC 2.7.11.1]
* PAK4 (100597455): serine/threonine-protein kinase PAK 4 isoform X1 [K05734; EC 2.7.11.1]
* PAK6 (100579258): serine/threonine-protein kinase PAK 6 [K05735; EC 2.7.11.1]
* PAK5 (100579630): serine/threonine-protein kinase PAK 5 isoform X1 [K05736; EC 2.7.11.1]
* LIMK1 (100596304): LIM domain kinase 1 [K05743; EC 2.7.11.1]
* LIMK2 (100586214): LIM domain kinase 2 isoform X2 [K05744; EC 2.7.11.1]
* ENAH (100595216): enabled [K05746]
* CFL1 (100591146): cofilin-1 isoform X3 [K05765]
* CFL2 (100594455): cofilin-2 [K05765]
* SSH2 (100584559): protein phosphatase Slingshot homolog 2 isoform X2 [K05766; EC 3.1.3.16, 3.1.3.48]
* SSH3 (100585987): protein phosphatase Slingshot homolog 3 isoform X1 [K05766; EC 3.1.3.16, 3.1.3.48]
* SSH1 (100587632): protein phosphatase Slingshot homolog 1 [K05766; EC 3.1.3.16, 3.1.3.48]
* PLCG2 (100604145): 1-phosphatidylinositol 4,5-bisphosphate phosphodiesterase gamma-2 [K05859; EC 3.1.4.11]
* PARD6A (100586482): partitioning defective 6 homolog alpha isoform X6 [K06093]
* PARD6B (100597121): partitioning defective 6 homolog beta [K06093]
* PTCH1 (100581789): protein patched homolog 1 isoform X1 [K06225]
* SMO (100585701): smoothened homolog isoform X1 [K06226]
* PPP3R1 (100593195): calcineurin subunit B type 1 [K06268]
* PPP3R2 (100600788): calcineurin subunit B type 2 [K06268]
* ILK (100598379): integrin-linked protein kinase isoform X2 [K06272; EC 2.7.11.1]
* 100593010: 3-phosphoinositide-dependent protein kinase 1 isoform X1 [K06276; EC 2.7.11.1]
* 115831277: LOW QUALITY PROTEIN: putative 3-phosphoinositide-dependent protein kinase 2 [K06276; EC 2.7.11.1]
* SEMA4D (100592877): semaphorin-4D isoform X1 [K06521]
* SEMA4B (100593784): semaphorin-4B isoform X3 [K06521]
* SEMA4F (100595747): semaphorin-4F isoform X1 [K06521]
* SEMA4C (100600351): semaphorin-4C [K06521]
* SEMA4A (100603495): semaphorin-4A isoform X1 [K06521]
* SEMA4G (100605148): semaphorin-4G isoform X1 [K06521]
* SEMA7A (100582496): semaphorin-7A isoform X1 [K06529]
* L1CAM (115833207): neural cell adhesion molecule L1 [K06550]
* PLXNC1 (100592047): plexin-C1 isoform X1 [K06572]
* ABL1 (100601002): tyrosine-protein kinase ABL1 isoform X1 [K06619; EC 2.7.10.2]
* NRP1 (100597267): neuropilin-1 isoform X1 [K06724]
* ROBO1 (100595092): roundabout, axon guidance receptor 1 [K06753]
* ROBO2 (100595438): roundabout homolog 2 isoform X1 [K06754]
* ROBO3 (100588193): roundabout, axon guidance receptor 3 [K06755]
* DCC (100583619): deleted in colorectal carcinoma [K06765]
* NEO1 (100603995): neogenin [K06766]
* PLXNA4 (100581797): plexin A [K06820]
* 100589116: plexin A [K06820]
* PLXNA3 (100590157): plexin A [K06820]
* PLXNA2 (100590667): plexin A [K06820]
* PLXNB3 (100586467): plexin B [K06821]
* PLXNB2 (100589370): plexin B [K06821]
* PLXNB1 (100589890): plexin B [K06821]
* SLIT1 (100583873): slit 1 [K06838]
* SLIT2 (100584788): slit 2 [K06839]
* SEMA3E (100579283): semaphorin 3 [K06840]
* SEMA3G (100581537): semaphorin 3 [K06840]
* SEMA3A (100587973): semaphorin 3 [K06840]
* SEMA3F (100588221): semaphorin 3 [K06840]
* SEMA3B (100589555): semaphorin 3 [K06840]
* SEMA3D (100590650): semaphorin 3 [K06840]
* SEMA3C (100602982): semaphorin 3 [K06840]
* SEMA5B (100579537): semaphorin 5 [K06841]
* SEMA5A (100606645): semaphorin 5 [K06841]
* SEMA6B (100580243): semaphorin 6 [K06842]
* SEMA6C (100587122): semaphorin 6 [K06842]
* SEMA6A (100597845): semaphorin 6 [K06842]
* SEMA6D (100601751): semaphorin 6 [K06842]
* NTN1 (101179502): netrin 1 [K06843]
* NTN3 (100591655): netrin 3 [K06844]
* NTN4 (100582122): netrin 4 [K06845]
* PTPN11 (100602671): tyrosine-protein phosphatase non-receptor type 11 isoform X1 [K07293; EC 3.1.3.48]
* 100605369: LOW QUALITY PROTEIN: tyrosine-protein phosphatase non-receptor type 11-like [K07293; EC 3.1.3.48]
* NCK1 (100603655): NCK adaptor protein 1 [K07365]
* ABLIM2 (100589907): actin-binding LIM protein [K07520]
* ABLIM3 (100593219): actin-binding LIM protein [K07520]
* ABLIM1 (100607280): actin-binding LIM protein [K07520]
* UNC5A (100591067): netrin receptor unc-5 [K07521]
* UNC5D (100593116): netrin receptor unc-5 [K07521]
* UNC5C (100599418): netrin receptor unc-5 [K07521]
* UNC5B (100604471): netrin receptor unc-5 [K07521]
* NTNG1 (100598812): netrin-G1 [K07522]
* LRRC4C (100597581): netrin-G1 ligand [K07523]
* NGEF (100597479): neuronal guanine nucleotide exchange factor [K07525]
* 115834188: neuronal guanine nucleotide exchange factor [K07525]
* SRGAP1 (100584408): SLIT-ROBO Rho GTPase activating protein [K07526]
* SRGAP3 (100604559): SLIT-ROBO Rho GTPase activating protein [K07526]
* SRGAP2 (100604591): SLIT-ROBO Rho GTPase activating protein [K07526]
* FES (100597217): tyrosine-protein kinase Fes/Fps [K07527; EC 2.7.10.2]
* DPYSL2 (100580649): dihydropyrimidinase-related protein 2 [K07528]
* RHOD (100601203): rho-related GTP-binding protein RhoD [K07530]
* RND1 (100587976): rho-related GTP-binding protein Rho6 [K07531]
* ARHGEF12 (100602658): rho guanine nucleotide exchange factor 12 isoform X4 [K07532]
* KRAS (100593773): GTPase KRas isoform X1 [K07827]
* NRAS (100592103): GTPase NRas [K07828]
* RRAS (100602757): ras-related protein R-Ras [K07829]
* RAC2 (100598232): ras-related C3 botulinum toxin substrate 2 [K07860]
* RAC3 (100602123): ras-related C3 botulinum toxin substrate 3 isoform X3 [K07861]
* CXCL12 (100580964): stromal cell-derived factor 1 isoform X2 [K10031]
* SHH (100582247): sonic hedgehog protein isoform X1 [K11988]
* MYL5 (100594437): myosin light chain 5 isoform X1 [K12753]
* MYL9 (100593242): myosin regulatory light polypeptide 9 [K12755]
* MYL12B (100585479): myosin regulatory light chain 12B [K12757]
* MYL12A (100586474): myosin regulatory light chain 12A isoform X1 [K12757]
* BMPR1B (100595681): bone morphogenetic protein receptor type-1B isoform X1 [K13578; EC 2.7.11.30]
* LRRC4 (100589477): netrin-G2 ligand [K16351]
* NTNG2 (100606183): netrin-G2 [K16359]
* BMP7 (100606349): bone morphogenetic protein 7 [K16621]
* NFATC2 (100599959): nuclear factor of activated T-cells, cytoplasmic 2 isoform X1 [K17332]
* NFATC3 (100605649): nuclear factor of activated T-cells, cytoplasmic 3 isoform X1 [K17333]
* NFATC4 (100603627): nuclear factor of activated T-cells, cytoplasmic 4 isoform X1 [K17334]
* ROCK2 (100585294): rho-associated protein kinase 2 [K17388; EC 2.7.11.39]
* PRKCZ (100585698): protein kinase C zeta type isoform X1 [K18952; EC 2.7.11.13]
* NCK2 (100607084): NCK adaptor protein 2 [K19862]
* GDF7 (100607070): growth differentiation factor 7 [K20013]
* BOC (100589253): brother of CDO [K20020]
* RGMA (100595411): repulsive guidance molecule A [K23096]
